Organism: Paraburkholderia lycopersici. Proteins placed by automatic annotation (unreviewed entries).

Member: glycerol-3-phosphate dehydrogenase [NAD(P)(+)] (EC 1.1.1.94); glycerol-3-phosphate dehydrogenase (NAD(+)) (EC 1.1.1.8). Genes: gpsA (SAMN05421548_101338, A0A1G6GTZ3)
  sn-glycerol 3-phosphate + NAD(+) = dihydroxyacetone phosphate + NADH + H(+) [RHEA:11092]
  sn-glycerol 3-phosphate + NADP(+) = dihydroxyacetone phosphate + NADPH + H(+) [RHEA:11096]

Pathway: glycerophospholipid metabolism (membrane lipid metabolism) in Paraburkholderia lycopersici.
